DTDP-L-rhamnose biosynthesis in Rhizobium rosettiformans

Class: Carbohydrate biosynthesis. Proteins placed by automatic annotation (unreviewed entries).

Member: dTDP-4-dehydrorhamnose 3,5-epimerase (EC 5.1.3.13). Genes: HNR26_004591 (A0A7W8HWC4)
  dTDP-4-dehydro-6-deoxy-alpha-D-glucose = dTDP-4-dehydro-beta-L-rhamnose [RHEA:16969]
Member: dTDP-4-dehydrorhamnose reductase (EC 1.1.1.133). Genes: HNR26_004592 (A0A7W8HUG7)
  dTDP-beta-L-rhamnose + NADP(+) = dTDP-4-dehydro-beta-L-rhamnose + NADPH + H(+) [RHEA:21796]
